Organism: Anthoceros agrestis
Source: MapMan bin assignment (PLAZA 5.0)

Genes assigned to this bin (1):
- AagrBONN_evm.TU.Sc2ySwM_117.2503

MapMan bin: Cell cycle organisation > cytokinesis > phragmoplast disassembly > NACK-PQR signalling pathway > MAPKK-kinase (NPK/ANP)
Identifier: 13.4.4.1.2
Parent bin: Cell cycle organisation > cytokinesis > phragmoplast disassembly > NACK-PQR signalling pathway
